Reactions with no subsystem in Rufibacter radiotolerans (part 1 of 2)
Subsystem of KBase model GCF_001078055.1, a genome-scale metabolic model of Rufibacter radiotolerans. It holds 201 reactions and 196 genes.

reaction | equation | compartment | EC | gene rule | PMID
FACOAL160(ISO) | ATP + CoA + fa6 → PPi + AMP + fa6coa | cytosol | 6.2.1.3 | TH63_RS19310 | -
isohexadecanoyl-1-acylglycerol-3-phosphate O-acyltransferase | fa6coa + 1-isohexadecanoyl-sn-glycerol 3-phosphate → CoA + H+ + 1,2-diisohexadecanoyl-sn-glycerol 3-phosphate | cytosol | 2.3.1.51 | TH63_RS14485 and TH63_RS12305 | -
isohexadecanoyl-phosphatidate cytidylyltransferase | CTP + 1,2-diisohexadecanoyl-sn-glycerol 3-phosphate ⇌ PPi + H+ + CDP-1,2-diisohexadecanoylglycerol | cytosol | 2.7.7.41 | TH63_RS16910 | -
isohexadecanoyl-CDPdiacylglycerol-serine O-phosphatidyltransferase | L-Serine + CDP-1,2-diisohexadecanoylglycerol → CMP + 2 H+ + Diisohexadecanoylphosphatidylserine | cytosol | 2.7.8.8 | TH63_RS00030 | -
isohexadecanoyl-phosphatidylserine decarboxylase | 2 H+ + Diisohexadecanoylphosphatidylserine ⇌ CO2 + Diisohexadecanoylphosphatidylethanolamine | cytosol | 4.1.1.65 | TH63_RS16900 | -
isohexadecanoyl-Diacylglycerol kinase | ATP + 1,2-Diisohexadecanoyl-sn-glycerol ⇌ ADP + 1,2-diisohexadecanoyl-sn-glycerol 3-phosphate | cytosol | 2.7.1.107 | TH63_RS17795 | -
isohexadecanoyl-glycerol-3-phosphate O-acyltransferase | Glycerol-3-phosphate + fa6coa → CoA + 1-isohexadecanoyl-sn-glycerol 3-phosphate | cytosol | 2.3.1.15 | TH63_RS19570 and TH63_RS05510 | -
14-methyl-pentadecanoyl-ACP:[acyl-carrier-protein] transferase | CoA + 2 H+ + 14-methyl-pentadecanoyl-ACP ⇌ fa6coa + ACP | cytosol | 2.3.1.0 | TH63_RS10445 | -
[Acyl-carrier-protein] acetyltransferase | CoA + Myristoyl-ACP ⇌ Myristoyl-CoA + ACP | cytosol | - | TH63_RS10445 | -
myristoyl-glycerol-3-phosphate O-acyltransferase | Glycerol-3-phosphate + Myristoyl-CoA → CoA + 1-tetradecanoyl-sn-glycerol 3-phosphate | cytosol | 2.3.1.15 | TH63_RS19570 and TH63_RS05510 | -
myristoyl-1-acylglycerol-3-phosphate O-acyltransferase | H+ + Myristoyl-CoA + 1-tetradecanoyl-sn-glycerol 3-phosphate → CoA + 1,2-ditetradecanoyl-sn-glycerol 3-phosphate | cytosol | 2.3.1.51 | TH63_RS14485 and TH63_RS12305 | -
stearyl-ACP:[acyl-carrier-protein] transferase | CoA + H+ + Octodecanoyl-ACP ⇌ strcoa + ACP | cytosol | 2.3.1.3 | TH63_RS10445 | -
stearoyl-1-acylglycerol-3-phosphate O-acyltransferase | H+ + strcoa + 1-octadecanoyl-sn-glycerol 3-phosphate → CoA + 1,2-dioctadecanoyl-sn-glycerol 3-phosphate | cytosol | 2.3.1.51 | TH63_RS14485 and TH63_RS12305 | -
13-methyl-tetra-decanoyl-ACP:[acyl-carrier-protein] transferase | CoA + 2 H+ + 13-methyl-tetra-decanoyl-ACP ⇌ fa3coa + ACP | cytosol | 2.3.1.0 | TH63_RS10445 | -
isopentadecanoyl-glycerol-3-phosphate O-acyltransferase | Glycerol-3-phosphate + fa3coa → CoA + 1-isopentadecanoyl-sn-glycerol 3-phosphate | cytosol | 2.3.1.15 | TH63_RS19570 and TH63_RS05510 | -
isopentadecanoyl-1-acylglycerol-3-phosphate O-acyltransferase | fa3coa + 1-isopentadecanoyl-sn-glycerol 3-phosphate → CoA + H+ + 1,2-diisopentadecanoyl-sn-glycerol 3-phosphate | cytosol | 2.3.1.51 | TH63_RS14485 and TH63_RS12305 | -
isopentadecanoyl-Diacylglycerol kinase | ATP + 1,2-Diisopentadecanoyl-sn-glycerol ⇌ ADP + 1,2-diisopentadecanoyl-sn-glycerol 3-phosphate | cytosol | 2.7.1.107 | TH63_RS17795 | -
isopentadecanoyl-phosphatidate cytidylyltransferase | CTP + 1,2-diisopentadecanoyl-sn-glycerol 3-phosphate ⇌ PPi + H+ + CDP-1,2-diisopentadecanoylglycerol | cytosol | 2.7.7.41 | TH63_RS16910 | -
isopentadecanoyl-CDPdiacylglycerol-serine O-phosphatidyltransferase | L-Serine + CDP-1,2-diisopentadecanoylglycerol → CMP + 2 H+ + Diisopentadecanoylphosphatidylserine | cytosol | 2.7.8.8 | TH63_RS00030 | -
isopentadecanoyl-phosphatidylserine decarboxylase | 2 H+ + Diisopentadecanoylphosphatidylserine ⇌ CO2 + Diisopentadecanoylphosphatidylethanolamine | cytosol | 4.1.1.65 | TH63_RS16900 | -
2-methylbutanoyl-CoA:[acyl-carrier-protein] transferase | 2-Methylbutyryl-CoA + ACP ⇌ CoA + H+ + 2-methylbutyryl-ACP | cytosol | 2.3.1.0 | TH63_RS10445 | -
4-methyl-3-oxo-hexanoyl-ACP:malonyl-[acyl-carrier-protein] C-acyltransferase (decarboxylating) | Malonyl-acyl-carrierprotein- + 2-methylbutyryl-ACP → CO2 + ACP + 4-methyl-3-oxo-hexanoyl-ACP | cytosol | 2.3.1.0 | TH63_RS07230 and TH63_RS02545 and TH63_RS09550 and TH63_RS06410 and TH63_RS05505 | -
2-methylpropionyl-CoA:[acyl-carrier-protein] transferase | Isobutyryl-CoA + ACP ⇌ CoA + H+ + isobutyryl-ACP | cytosol | 2.3.1.0 | TH63_RS10445 | -
2-methylpropionyl-ACP:malonyl-[acyl-carrier-protein] C-acyltransferase (decarboxylating) | Malonyl-acyl-carrierprotein- + isobutyryl-ACP → CO2 + ACP + 4-methyl-3-oxo-pentanoyl-ACP | cytosol | 2.3.1.0 | TH63_RS07230 and TH63_RS02545 and TH63_RS09550 and TH63_RS06410 and TH63_RS05505 | -
14-methyl-hexa-decanoyl-ACP:[acyl-carrier-protein] transferase | CoA + 2 H+ + 14-methyl-hexa-decanoyl-ACP ⇌ fa12coa + ACP | cytosol | 2.3.1.0 | TH63_RS10445 | -
anteisoheptadecanoyl-1-acylglycerol-3-phosphate O-acyltransferase | fa12coa + 1-anteisoheptadecanoyl-sn-glycerol 3-phosphate → CoA + H+ + 1,2-dianteisoheptadecanoyl-sn-glycerol 3-phosphate | cytosol | 2.3.1.51 | TH63_RS14485 and TH63_RS12305 | -
anteisoheptadecanoyl-Diacylglycerol kinase | ATP + 1,2-Dianteisoheptadecanoyl-sn-glycerol ⇌ ADP + 1,2-dianteisoheptadecanoyl-sn-glycerol 3-phosphate | cytosol | 2.7.1.107 | TH63_RS17795 | -
anteisoheptadecanoyl-phosphatidate cytidylyltransferase | CTP + 1,2-dianteisoheptadecanoyl-sn-glycerol 3-phosphate ⇌ PPi + H+ + CDP-1,2-dianteisoheptadecanoylglycerol | cytosol | 2.7.7.41 | TH63_RS16910 | -
anteisoheptadecanoyl-CDPdiacylglycerol-serine O-phosphatidyltransferase | L-Serine + CDP-1,2-dianteisoheptadecanoylglycerol → CMP + 2 H+ + Dianteisoheptadecanoylphosphatidylserine | cytosol | 2.7.8.8 | TH63_RS00030 | -
anteisoheptadecanoyl-phosphatidylserine decarboxylase | 2 H+ + Dianteisoheptadecanoylphosphatidylserine ⇌ CO2 + Dianteisoheptadecanoylphosphatidylethanolamine | cytosol | 4.1.1.65 | TH63_RS16900 | -
GramNegativeBiomass auto biomass | 35.5403 H2O + 40.1102 ATP + 0.00309647 NAD + 0.00309647 NADP + 0.00309647 CoA + 0.00309647 FAD + 0.00309647 Pyridoxal phosphate + 0.00309647 S-Adenosyl-L-methionine + 0.219088 L-Glutamate + 0.00309647 Heme + 0.00309647 Mn2+ + 0.50987 Glycine + 0.00309647 Zn2+ + 0.427934 L-Alanine + 0.135407 GTP + 0.285438 L-Lysine + 0.200831 L-Aspartate + 0.00309647 GSH + 0.00309647 Sulfate + 0.246697 L-Arginine + 0.0841036 CTP + 0.219088 L-Glutamine + 0.179456 L-Serine + 0.00309647 TPP + 0.00309647 Cu2+ + 0.127801 L-Methionine + 0.0908319 UTP + 0.00309647 Ca2+ + 0.0472019 L-Tryptophan + 0.154519 L-Phenylalanine + 0.120677 L-Tyrosine + 0.0761465 L-Cysteine + 0.00309647 Tetrahydrofolate + 0.00309647 Cl- + 0.375389 L-Leucine + 0.0156039 dATP + 0.00309647 Putrescine + 0.0792636 L-Histidine + 0.184355 L-Proline + 0.200831 L-Asparagine + 0.00309647 Co2+ + 0.352233 L-Valine + 0.211073 L-Threonine + 0.00309647 Calomide + 0.00309647 10-Formyltetrahydrofolate + 0.00309647 K+ + 0.00309647 Riboflavin + 0.016437 dGTP + 0.00309647 Mg + 0.00309647 Spermidine + 0.241799 L-Isoleucine + 0.00309647 5-Methyltetrahydrofolate + 0.016437 dCTP + 0.0156039 TTP + 0.00309647 Siroheme + 0.0250106 Bactoprenyl diphosphate + 0.00309647 Fe2+ + 0.00309647 fe3 + 0.00309647 ACP + 0.00309647 2-Demethylmenaquinone 8 + 0.0250106 core oligosaccharide lipid A + 0.00309647 Menaquinone 8 + 0.010648 phosphatidylethanolamine dioctadecanoyl + 0.010648 Phosphatidylglycerol dioctadecanoyl + 0.00309647 Ubiquinone-8 + 0.0250106 Peptidoglycan polymer (n subunits) + 0.010648 Diisoheptadecanoylphosphatidylethanolamine + 0.010648 Dianteisoheptadecanoylphosphatidylethanolamine + 0.010648 Diisoheptadecanoylphosphatidylglycerol + 0.010648 Dianteisoheptadecanoylphosphatidylglycerol + 0.010648 Stearoylcardiolipin (B. subtilis) + 0.010648 Isoheptadecanoylcardiolipin (B. subtilis) + 0.010648 Anteisoheptadecanoylcardiolipin (B. subtilis) + Protein biosynthesis + DNA replication + RNA transcription → 40 ADP + 39.9969 Phosphate + 0.4846 PPi + 40 H+ + 0.00309647 Dimethylbenzimidazole + 0.00309647 Cobinamide + Biomass + 0.00309647 apo-ACP + 0.0250106 Peptidoglycan polymer (n-1 subunits) | cytosol | - | - | -
Teichoic acid (glucose substituted) export | Prenol-45n teichoic acid-glucose substituted + Peptidoglycan polymer (n-1 subunits) ⇌ H+ + Undecaprenylphosphate + glycerol teichoic acid (n=45), linked, glucose substituted | cytosol | 3.6.3.40 | TH63_RS04855 and TH63_RS03050 and TH63_RS14980 | -
Teichoic acid (unsubstituted) export | Prenol-45n teichoic acid + Peptidoglycan polymer (n-1 subunits) ⇌ H+ + Undecaprenylphosphate + glycerol teichoic acid (n=45), linked, unsubstituted | cytosol | 3.6.3.40 | TH63_RS04855 and TH63_RS03050 and TH63_RS14980 | -
Teichoic acid (D-alanine substituted) export | Prenol-45n teichoic acid-alanine substituted + Peptidoglycan polymer (n-1 subunits) ⇌ H+ + Undecaprenylphosphate + glycerol teichoic acid (n=45), linked, D-ala substituted | cytosol | 3.6.3.40 | TH63_RS04855 and TH63_RS03050 and TH63_RS14980 | -
Peptidoglycan subunit synthesis | Undecaprenyl-diphospho-N-acetylmuramoyl--N-acetylglucosamine-L-ala-D-glu-meso-2-6-diaminopimeloyl-D-ala-D-ala + Peptidoglycan polymer (n-1 subunits) ⇌ Bactoprenyl diphosphate + Peptidoglycan polymer (n subunits) | cytosol | - | TH63_RS01610 and TH63_RS18850 and TH63_RS13170 | -
anteisoheptadecanoyl-CDPdiacylglycerol:sn-glycerol-3-phosphate 3-phosphatidyltransferase | Glycerol-3-phosphate + CDP-1,2-dianteisoheptadecanoylglycerol → CMP + Dianteisoheptadecanoylphosphatidylglycerophosphate | cytosol | 2.7.8.5 | - | -
anteisoheptadecanoyl-Phosphatidylglycerophosphate phosphohydrolase | H2O + Dianteisoheptadecanoylphosphatidylglycerophosphate → Phosphate + H+ + Dianteisoheptadecanoylphosphatidylglycerol | cytosol | 3.1.3.27 | - | -
anteisoheptadecanoyl-cardiolipin synthase | 2 Dianteisoheptadecanoylphosphatidylglycerol → Glycerol + Anteisoheptadecanoylcardiolipin (B. subtilis) | cytosol | - | - | -
anteisoheptadecanoyl-glycerol-3-phosphate O-acyltransferase | Glycerol-3-phosphate + fa12coa → CoA + 1-anteisoheptadecanoyl-sn-glycerol 3-phosphate | cytosol | 2.3.1.15 | TH63_RS19570 and TH63_RS05510 | -
12-methyl-tetra-decanoyl-ACP:[acyl-carrier-protein] transferase | CoA + 2 H+ + 12-methyl-tetra-decanoyl-ACP ⇌ fa4coa + ACP | cytosol | 2.3.1.0 | TH63_RS10445 | -
anteisopentadecanoyl-glycerol-3-phosphate O-acyltransferase | Glycerol-3-phosphate + fa4coa → CoA + 1-anteisopentadecanoyl-sn-glycerol 3-phosphate | cytosol | 2.3.1.15 | TH63_RS19570 and TH63_RS05510 | -
anteisopentadecanoyl-1-acylglycerol-3-phosphate O-acyltransferase | fa4coa + 1-anteisopentadecanoyl-sn-glycerol 3-phosphate → CoA + H+ + 1,2-dianteisopentadecanoyl-sn-glycerol 3-phosphate | cytosol | 2.3.1.51 | TH63_RS14485 and TH63_RS12305 | -
anteisopentadecanoyl-phosphatidate cytidylyltransferase | CTP + 1,2-dianteisopentadecanoyl-sn-glycerol 3-phosphate ⇌ PPi + H+ + CDP-1,2-dianteisopentadecanoylglycerol | cytosol | 2.7.7.41 | TH63_RS16910 | -
anteisopentadecanoyl-CDPdiacylglycerol-serine O-phosphatidyltransferase | L-Serine + CDP-1,2-dianteisopentadecanoylglycerol → CMP + 2 H+ + Dianteisopentadecanoylphosphatidylserine | cytosol | 2.7.8.8 | TH63_RS00030 | -
anteisopentadecanoyl-phosphatidylserine decarboxylase | 2 H+ + Dianteisopentadecanoylphosphatidylserine ⇌ CO2 + Dianteisopentadecanoylphosphatidylethanolamine | cytosol | 4.1.1.65 | TH63_RS16900 | -
anteisopentadecanoyl-Diacylglycerol kinase | ATP + 1,2-Dianteisopentadecanoyl-sn-glycerol ⇌ ADP + 1,2-dianteisopentadecanoyl-sn-glycerol 3-phosphate | cytosol | 2.7.1.107 | TH63_RS17795 | -
12-methyl-tridecanoyl-ACP:[acyl-carrier-protein] transferase | CoA + 2 H+ + 12-methyl-tridecanoyl-ACP ⇌ fa1coa + ACP | cytosol | 2.3.1.0 | TH63_RS10445 | -
isotetradecanoyl-1-acylglycerol-3-phosphate O-acyltransferase | fa1coa + 1-isotetradecanoyl-sn-glycerol 3-phosphate → CoA + H+ + 1,2-diisotetradecanoyl-sn-glycerol 3-phosphate | cytosol | 2.3.1.51 | TH63_RS14485 and TH63_RS12305 | -
isotetradecanoyl-phosphatidate cytidylyltransferase | CTP + 1,2-diisotetradecanoyl-sn-glycerol 3-phosphate ⇌ PPi + H+ + CDP-1,2-diisotetradecanoylglycerol | cytosol | 2.7.7.41 | TH63_RS16910 | -
isotetradecanoyl-CDPdiacylglycerol-serine O-phosphatidyltransferase | L-Serine + CDP-1,2-diisotetradecanoylglycerol → CMP + 2 H+ + Diisotetradecanoylphosphatidylserine | cytosol | 2.7.8.8 | TH63_RS00030 | -
isotetradecanoyl-phosphatidylserine decarboxylase | 2 H+ + Diisotetradecanoylphosphatidylserine ⇌ CO2 + Diisotetradecanoylphosphatidylethanolamine | cytosol | 4.1.1.65 | TH63_RS16900 | -
isotetradecanoyl-Diacylglycerol kinase | ATP + 1,2-Diisotetradecanoyl-sn-glycerol ⇌ ADP + 1,2-diisotetradecanoyl-sn-glycerol 3-phosphate | cytosol | 2.7.1.107 | TH63_RS17795 | -
isotetradecanoyl-glycerol-3-phosphate O-acyltransferase | Glycerol-3-phosphate + fa1coa → CoA + 1-isotetradecanoyl-sn-glycerol 3-phosphate | cytosol | 2.3.1.15 | TH63_RS19570 and TH63_RS05510 | -
15-methyl-hexa-decanoyl-ACP:[acyl-carrier-protein] transferase | CoA + 2 H+ + 15-methyl-hexa-decanoyl-ACP ⇌ fa11coa + ACP | cytosol | 2.3.1.0 | TH63_RS10445 | -
isoheptadecanoyl-glycerol-3-phosphate O-acyltransferase | Glycerol-3-phosphate + fa11coa → CoA + 1-isoheptadecanoyl-sn-glycerol 3-phosphate | cytosol | 2.3.1.15 | TH63_RS19570 and TH63_RS05510 | -
isoheptadecanoyl-1-acylglycerol-3-phosphate O-acyltransferase | fa11coa + 1-isoheptadecanoyl-sn-glycerol 3-phosphate → CoA + H+ + 1,2-diisoheptadecanoyl-sn-glycerol 3-phosphate | cytosol | 2.3.1.51 | TH63_RS14485 and TH63_RS12305 | -
isoheptadecanoyl-Diacylglycerol kinase | ATP + 1,2-Diisoheptadecanoyl-sn-glycerol ⇌ ADP + 1,2-diisoheptadecanoyl-sn-glycerol 3-phosphate | cytosol | 2.7.1.107 | TH63_RS17795 | -
isoheptadecanoyl-phosphatidate cytidylyltransferase | CTP + 1,2-diisoheptadecanoyl-sn-glycerol 3-phosphate ⇌ PPi + H+ + CDP-1,2-diisoheptadecanoylglycerol | cytosol | 2.7.7.41 | TH63_RS16910 | -
isoheptadecanoyl-CDPdiacylglycerol-serine O-phosphatidyltransferase | L-Serine + CDP-1,2-diisoheptadecanoylglycerol → CMP + 2 H+ + Diisoheptadecanoylphosphatidylserine | cytosol | 2.7.8.8 | TH63_RS00030 | -
isoheptadecanoyl-phosphatidylserine decarboxylase | 2 H+ + Diisoheptadecanoylphosphatidylserine ⇌ CO2 + Diisoheptadecanoylphosphatidylethanolamine | cytosol | 4.1.1.65 | TH63_RS16900 | -
isoheptadecanoyl-CDPdiacylglycerol:sn-glycerol-3-phosphate 3-phosphatidyltransferase | Glycerol-3-phosphate + CDP-1,2-diisoheptadecanoylglycerol → CMP + Diisoheptadecanoylphosphatidylglycerophosphate | cytosol | 2.7.8.5 | - | -
isoheptadecanoyl-Phosphatidylglycerophosphate phosphohydrolase | H2O + Diisoheptadecanoylphosphatidylglycerophosphate → Phosphate + H+ + Diisoheptadecanoylphosphatidylglycerol | cytosol | 3.1.3.27 | - | -
isoheptadecanoyl-cardiolipin synthase | 2 Diisoheptadecanoylphosphatidylglycerol → Glycerol + Isoheptadecanoylcardiolipin (B. subtilis) | cytosol | - | - | -
3-methylbutanoyl-CoA:[acyl-carrier-protein] transferase | Isovaleryl-CoA + ACP ⇌ CoA + H+ + isovaleryl-ACP | cytosol | 2.3.1.0 | TH63_RS10445 | -
3-methylbutanoyl-ACP:malonyl-[acyl-carrier-protein] C-acyltransferase (decarboxylating) | Malonyl-acyl-carrierprotein- + isovaleryl-ACP → CO2 + ACP + 5-methyl-3-oxo-hexanoyl-ACP | cytosol | 2.3.1.0 | TH63_RS07230 and TH63_RS02545 and TH63_RS09550 and TH63_RS06410 and TH63_RS05505 | -
5-methyl-3-oxo-hexanoyl-ACP:NADP+ oxidoreductase | NADPH + H+ + 5-methyl-3-oxo-hexanoyl-ACP ⇌ NADP + 5-methyl-3-hydroxy-hexanoyl-ACP | cytosol | 1.1.1.0 | TH63_RS01770 and TH63_RS17995 and TH63_RS15045 and TH63_RS09300 and TH63_RS03095 and TH63_RS05275 and TH63_RS06365 and TH63_RS16315 and TH63_RS03725 and TH63_RS03300 | -
5-methyl-3-hydroxy-hexanoyl-ACP hydro-lyase | 5-methyl-3-hydroxy-hexanoyl-ACP → H2O + 5-methyl-trans-hex-2-enoyl-ACP | cytosol | 4.2.1.0 | - | -
5-methyl-trans-hex-2-enoyl-ACP:NADP+ oxidoreductase (A-specific) | NADPH + H+ + 5-methyl-trans-hex-2-enoyl-ACP → NADP + 5-methyl-hexanoyl-ACP | cytosol | 1.3.1.0 | - | -
5-methyl-hexanoyl-ACP:malonyl-[acyl-carrier-protein] C-acyltransferase (decarboxylating) | Malonyl-acyl-carrierprotein- + 5-methyl-hexanoyl-ACP → CO2 + ACP + 7-methyl-3-oxo-octanoyl-ACP | cytosol | 2.3.1.0 | TH63_RS07230 and TH63_RS02545 and TH63_RS09550 and TH63_RS06410 and TH63_RS05505 | -
7-methyl-3-oxo-octanoyl-ACP:NADP+ oxidoreductase | NADPH + H+ + 7-methyl-3-oxo-octanoyl-ACP ⇌ NADP + 7-methyl-3-hydroxy-octanoyl-ACP | cytosol | 1.1.1.0 | TH63_RS01770 and TH63_RS15045 and TH63_RS17995 and TH63_RS09300 and TH63_RS03095 and TH63_RS05275 and TH63_RS06365 and TH63_RS16315 and TH63_RS03725 and TH63_RS03300 | -
7-methyl-3-hydroxy-octanoyl-ACP hydro-lyase | 7-methyl-3-hydroxy-octanoyl-ACP → H2O + 7-methyl-trans-oct-2-enoyl-ACP | cytosol | 4.2.1.0 | - | -
7-methyl-trans-oct-2-enoyl-ACP:NADP+ oxidoreductase (A-specific) | NADPH + H+ + 7-methyl-trans-oct-2-enoyl-ACP → NADP + 7-methyl-octanoyl-ACP | cytosol | 1.3.1.0 | - | -
7-methyl-octanoyl-ACP:malonyl-[acyl-carrier-protein] C-acyltransferase (decarboxylating) | Malonyl-acyl-carrierprotein- + 7-methyl-octanoyl-ACP → CO2 + ACP + 9-methyl-3-oxo-decanoyl-ACP | cytosol | 2.3.1.0 | TH63_RS07230 and TH63_RS02545 and TH63_RS09550 and TH63_RS06410 and TH63_RS05505 | -
9-methyl-3-oxo-decanoyl-ACP:NADP+ oxidoreductase | NADPH + H+ + 9-methyl-3-oxo-decanoyl-ACP ⇌ NADP + 9-methyl-3-hydroxy-decanoyl-ACP | cytosol | 1.1.1.0 | TH63_RS01770 and TH63_RS15045 and TH63_RS17995 and TH63_RS09300 and TH63_RS03095 and TH63_RS05275 and TH63_RS06365 and TH63_RS16315 and TH63_RS03725 and TH63_RS03300 | -
9-methyl-3-hydroxy-decanoyl-ACP hydro-lyase | 9-methyl-3-hydroxy-decanoyl-ACP → H2O + 9-methyl-trans-dec-2-enoyl-ACP | cytosol | 4.2.1.0 | - | -
9-methyl-trans-dec-2-enoyl-ACP:NAD+ oxidoreductase (A-specific) | NADH + H+ + 9-methyl-trans-dec-2-enoyl-ACP → NAD + 9-methyl-decanoyl-ACP | cytosol | 1.3.1.0 | - | -
9-methyl-decanoyl-ACP:malonyl-[acyl-carrier-protein] C-acyltransferase (decarboxylating) | Malonyl-acyl-carrierprotein- + 9-methyl-decanoyl-ACP → CO2 + ACP + 11-methyl-3-oxo-dodecanoyl-ACP | cytosol | 2.3.1.0 | TH63_RS07230 and TH63_RS02545 and TH63_RS09550 and TH63_RS06410 and TH63_RS05505 | -
11-methyl-3-oxo-dodecanoyl-ACP:NADP+ oxidoreductase | NADPH + H+ + 11-methyl-3-oxo-dodecanoyl-ACP ⇌ NADP + 11-methyl-3-hydroxy-dodecanoyl-ACP | cytosol | 1.1.1.0 | TH63_RS01770 and TH63_RS15045 and TH63_RS17995 and TH63_RS09300 and TH63_RS03095 and TH63_RS05275 and TH63_RS06365 and TH63_RS16315 and TH63_RS03725 and TH63_RS03300 | -
11-methyl-3-hydroxy-dodecanoyl-ACP hydro-lyase | 11-methyl-3-hydroxy-dodecanoyl-ACP → H2O + 11-methyl-trans-dodec-2-enoyl-ACP | cytosol | 4.2.1.0 | - | -
11-methyl-trans-dodec-2-enoyl-ACP:NAD+ oxidoreductase (A-specific) | NADH + H+ + 11-methyl-trans-dodec-2-enoyl-ACP → NAD + 11-methyl-dodecanoyl-ACP | cytosol | 1.3.1.0 | - | -
11-methyl-dodecanoyl-ACP:malonyl-[acyl-carrier-protein] C-acyltransferase (decarboxylating) | Malonyl-acyl-carrierprotein- + 11-methyl-dodecanoyl-ACP → CO2 + ACP + 13-methyl-3-oxo-tetra-decanoyl-ACP | cytosol | 2.3.1.0 | TH63_RS07230 and TH63_RS02545 and TH63_RS09550 and TH63_RS06410 and TH63_RS05505 | -
13-methyl-3-oxo-tetra-decanoyl-ACP:NADP+ oxidoreductase | NADPH + H+ + 13-methyl-3-oxo-tetra-decanoyl-ACP ⇌ NADP + 13-methyl-3-hydroxy-tetra-decanoyl-ACP | cytosol | 1.1.1.0 | TH63_RS01770 and TH63_RS17995 and TH63_RS15045 and TH63_RS09300 and TH63_RS03095 and TH63_RS05275 and TH63_RS06365 and TH63_RS16315 and TH63_RS03725 and TH63_RS03300 | -
13-methyl-3-hydroxy-tetra-decanoyl-ACP hydro-lyase | 13-methyl-3-hydroxy-tetra-decanoyl-ACP → H2O + 13-methyl-trans-tetra-dec-2-enoyl-ACP | cytosol | 4.2.1.0 | - | -
13-methyl-trans-tetra-dec-2-enoyl-ACP:NAD+ oxidoreductase (A-specific) | NADH + H+ + 13-methyl-trans-tetra-dec-2-enoyl-ACP → NAD + 13-methyl-tetra-decanoyl-ACP | cytosol | 1.3.1.0 | - | -
13-methyl-tetra-decanoyl-ACP:malonyl-[acyl-carrier-protein] C-acyltransferase (decarboxylating) | Malonyl-acyl-carrierprotein- + 13-methyl-tetra-decanoyl-ACP → CO2 + ACP + 15-methyl-3-oxo-hexa-decanoyl-ACP | cytosol | 2.3.1.0 | TH63_RS07230 and TH63_RS02545 and TH63_RS09550 and TH63_RS06410 and TH63_RS05505 | -
15-methyl-3-oxo-hexa-decanoyl-ACP:NADP+ oxidoreductase | NADPH + H+ + 15-methyl-3-oxo-hexa-decanoyl-ACP ⇌ NADP + 15-methyl-3-hydroxy-hexa-decanoyl-ACP | cytosol | 1.1.1.0 | TH63_RS01770 and TH63_RS15045 and TH63_RS17995 and TH63_RS09300 and TH63_RS03095 and TH63_RS05275 and TH63_RS06365 and TH63_RS16315 and TH63_RS03725 and TH63_RS03300 | -
15-methyl-3-hydroxy-hexa-decanoyl-ACP hydro-lyase | 15-methyl-3-hydroxy-hexa-decanoyl-ACP → H2O + 15-methyl-trans-hexa-dec-2-enoyl-ACP | cytosol | 4.2.1.0 | - | -
15-methyl-trans-hexa-dec-2-enoyl-ACP:NADP+ oxidoreductase (A-specific) | NADPH + H+ + 15-methyl-trans-hexa-dec-2-enoyl-ACP → NADP + 15-methyl-hexa-decanoyl-ACP | cytosol | 1.3.1.0 | - | -
4-methyl-3-oxo-pentanoyl-ACP:NADP+ oxidoreductase | NADPH + H+ + 4-methyl-3-oxo-pentanoyl-ACP ⇌ NADP + 4-methyl-3-hydroxy-pentanoyl-ACP | cytosol | 1.1.1.0 | TH63_RS01770 and TH63_RS17995 and TH63_RS15045 and TH63_RS09300 and TH63_RS03095 and TH63_RS05275 and TH63_RS06365 and TH63_RS16315 and TH63_RS03725 and TH63_RS03300 | -
4-methyl-3-oxo-hexanoyl-ACP:NADP+ oxidoreductase | NADPH + H+ + 4-methyl-3-oxo-hexanoyl-ACP ⇌ NADP + 4-methyl-3-hydroxy-hexanoyl-ACP | cytosol | 1.1.1.0 | TH63_RS01770 and TH63_RS15045 and TH63_RS17995 and TH63_RS09300 and TH63_RS03095 and TH63_RS05275 and TH63_RS06365 and TH63_RS16315 and TH63_RS03725 and TH63_RS03300 | -
4-methyl-3-hydroxy-hexanoyl-ACP hydro-lyase | 4-methyl-3-hydroxy-hexanoyl-ACP → H2O + 4-methyl-trans-hex-2-enoyl-ACP | cytosol | 4.2.1.0 | - | -
4-methyl-trans-hex-2-enoyl-ACP:NADP+ oxidoreductase (A-specific) | NADPH + H+ + 4-methyl-trans-hex-2-enoyl-ACP → NADP + 4-methyl-hexanoyl-ACP | cytosol | 1.3.1.0 | - | -
4-methyl-hexanoyl-ACP:malonyl-[acyl-carrier-protein] C-acyltransferase (decarboxylating) | Malonyl-acyl-carrierprotein- + 4-methyl-hexanoyl-ACP → CO2 + ACP + 6-methyl-3-oxo-octanoyl-ACP | cytosol | 2.3.1.0 | TH63_RS07230 and TH63_RS02545 and TH63_RS09550 and TH63_RS06410 and TH63_RS05505 | -
6-methyl-3-oxo-octanoyl-ACP:NADP+ oxidoreductase | NADPH + H+ + 6-methyl-3-oxo-octanoyl-ACP ⇌ NADP + 6-methyl-3-hydroxy-octanoyl-ACP | cytosol | 1.1.1.0 | TH63_RS01770 and TH63_RS15045 and TH63_RS17995 and TH63_RS09300 and TH63_RS03095 and TH63_RS05275 and TH63_RS06365 and TH63_RS16315 and TH63_RS03725 and TH63_RS03300 | -
6-methyl-3-hydroxy-octanoyl-ACP hydro-lyase | 6-methyl-3-hydroxy-octanoyl-ACP → H2O + 6-methyl-trans-oct-2-enoyl-ACP | cytosol | 4.2.1.0 | - | -
6-methyl-trans-oct-2-enoyl-ACP:NAD+ oxidoreductase (A-specific) | NADH + H+ + 6-methyl-trans-oct-2-enoyl-ACP → NAD + 6-methyl-octanoyl-ACP | cytosol | 1.3.1.0 | - | -
6-methyl-octanoyl-ACP:malonyl-[acyl-carrier-protein] C-acyltransferase (decarboxylating) | Malonyl-acyl-carrierprotein- + 6-methyl-octanoyl-ACP → CO2 + ACP + 8-methyl-3-oxo-decanoyl-ACP | cytosol | 2.3.1.0 | TH63_RS07230 and TH63_RS02545 and TH63_RS09550 and TH63_RS06410 and TH63_RS05505 | -
8-methyl-3-oxo-decanoyl-ACP:NADP+ oxidoreductase | NADPH + H+ + 8-methyl-3-oxo-decanoyl-ACP ⇌ NADP + 8-methyl-3-hydroxy-decanoyl-ACP | cytosol | 1.1.1.0 | TH63_RS01770 and TH63_RS17995 and TH63_RS15045 and TH63_RS09300 and TH63_RS03095 and TH63_RS05275 and TH63_RS06365 and TH63_RS16315 and TH63_RS03725 and TH63_RS03300 | -